Path2Models BMID000000141467: Histidine metabolism
Organism: Takifugu rubripes
14 reactions and 21 genes.
The model assigns no subsystems; reactions are grouped by the KEGG pathway of their KEGG reaction, so a group may be only a fragment of its pathway. Arrows are two-way because the pipeline did not curate directions.

reaction | equation | compartment | EC | gene rule | PMID
4-imidazolone-5-propanoate amidohydrolase | H(+) + H2O + 4-Imidazolone-5-propanoate <=> H(+) + N-formimidoyl-L-glutamate(1-) | intracellular | 3.5.2.7 | amdhd1 | -
5-Formiminotetrahydrofolate:L-glutamate N-formiminotransferase | L-glutamate + 5-formimidoyltetrahydrofolate(2-) <=> N-formimidoyl-L-glutamate(1-) + (6S)-5,6,7,8-tetrahydrofolate | intracellular | 2.1.2.5, 4.3.1.4 | ftcd | -
N-Formimino-L-glutamate formiminohydrolase | H2O + N-formimidoyl-L-glutamate(1-) <=> formamide + L-glutamate | intracellular | 3.5.3.8 | ftcd | -
4,5-Dihydro-4-oxo-5-imidazolepropanoate hydro-lyase | H(+) + 4-Imidazolone-5-propanoate <=> H(+) + H2O + trans-urocanate | intracellular | 4.2.1.49 | uroc1 | -
L-histidine ammonia-lyase (urocanate-forming) | NH4(+) + trans-urocanate <=> L-histidine zwitterion | intracellular | 4.3.1.3 | hal | -
Nalpha-(beta-alanyl)-L-histidine hydrolase | carnosine zwitterion + H2O <=> L-histidine zwitterion + beta-alanine zwitterion | intracellular | 3.4.13.18, 3.4.13.20, 3.4.13.3 | cndp2 | -
L-histidine carboxy-lyase (histamine-forming) | H(+) + L-histidine zwitterion <=> CO(2) + histaminium | intracellular | 4.1.1.22, 4.1.1.28 | ddc or hdc | -
1H-Imidazole-4-ethanamine:oxygen oxidoreductase (deaminating) (copper-containing) | H2O + dioxygen + histaminium <=> NH4(+) + imidazole-4-acetaldehyde + hydrogen peroxide | intracellular | 1.4.3.22, 1.4.3.6 | aoc1 | -
Imidazole acetaldehyde:NAD+ oxidoreductase | 2 H(+) + NADH(2-) + imidazole-4-acetate <=> imidazole-4-acetaldehyde + H2O + NAD(+) | intracellular | 1.2.1.3 | aldh9a1b or aldh3a2b or aldh7a1 or LOC101068320 or LOC101075274 or LOC101077479 | -
3-Methylimidazole acetaldehyde:NAD+ oxidoreductase | H2O + 1-methylimidazole-4-acetaldehyde + NAD(+) <=> H(+) + H(+) + NADH(2-) + 3-Methylimidazoleacetic acid | intracellular | 1.2.1.5 | raldh3 | -
N-Methylhistamine:oxygen oxidoreductase (deaminating) (copper-containing) | H2O + N(tele)-methylhistaminium + dioxygen <=> NH4(+) + hydrogen peroxide + 1-methylimidazole-4-acetaldehyde | intracellular | 1.4.3.4 | maoa | -
S-Adenosyl-L-methionine:histamine N-tele-methyltransferase | H(+) + S-adenosyl-L-homocysteine + N(tele)-methylhistaminium <=> S-adenosyl-L-methionine + histaminium | intracellular | 2.1.1.8 | LOC101066023 | -
S-adenosyl-L-methionine:L-histidine N-methyltransferase | H(+) + S-adenosyl-L-homocysteine + N(pros)-methyl-L-histidine <=> L-histidine zwitterion + S-adenosyl-L-methionine | intracellular | 2.1.1.- | LOC101066538 or hemk1 | -
N-Formyl-L-aspartate amidohydrolase | H2O + N-formyl-L-aspartate(2-) <=> formate + L-aspartate(1-) | intracellular | 3.5.1.15, 3.5.1.8 | LOC101061157 or aspa | -